A KEGG organism pathway
Organism: Ignicoccus hospitalis (Prokaryotes > Archaea > Thermoproteota > Ignicoccus)
Derived from the reference map by orthology, which does not show that the pathway is active here.

## Reaction sequence 1
Step 1: IMP => N6-(1,2-Dicarboxyethyl)-AMP. GTP + IMP + L-Aspartate <=> GDP + Orthophosphate + N6-(1,2-Dicarboxyethyl)-AMP (R01135, EC 6.3.4.4). Catalysed by adenylosuccinate synthase: Igni_0346.
Step 2: N6-(1,2-Dicarboxyethyl)-AMP => AMP. N6-(1,2-Dicarboxyethyl)-AMP <=> Fumarate + AMP (R01083, EC 4.3.2.2). Catalysed by adenylosuccinate lyase: Igni_0400.
Step 3: AMP <=> ADP. ATP + AMP <=> 2 ADP (R00127, EC 2.7.4.3). Catalysed by adenylate kinase: Igni_1198; adenylate kinase: Igni_0222, Igni_0957.
Step 4: ADP <=> ATP. ATP + NDP <=> ADP + Nucleoside triphosphate (R00331, EC 2.7.4.6). Catalysed by nucleoside-diphosphate kinase: Igni_0725.

## Reaction sequence 2 (genes listed for only part of it)
Step 1: 5-Phospho-alpha-D-ribose 1-diphosphate + L-Glutamine => 5-Phosphoribosylamine. 5-Phosphoribosylamine + Diphosphate + L-Glutamate <=> L-Glutamine + 5-Phospho-alpha-D-ribose 1-diphosphate + H2O (R01072, EC 2.4.2.14). Catalysed by amidophosphoribosyltransferase: Igni_0902, Igni_0600.
Step 2: 5-Phosphoribosylamine => 5'-Phosphoribosylglycinamide. ATP + 5-Phosphoribosylamine + Glycine <=> ADP + Orthophosphate + 5'-Phosphoribosylglycinamide (R04144, EC 6.3.4.13). Catalysed by phosphoribosylamine---glycine ligase: Igni_0165.
Step 3: 5'-Phosphoribosylglycinamide => 5'-Phosphoribosyl-N-formylglycinamide. Formate + ATP + 5'-Phosphoribosylglycinamide <=> ADP + Orthophosphate + 5'-Phosphoribosyl-N-formylglycinamide (R06974, EC 6.3.1.21). Catalysed by phosphoribosylglycinamide formyltransferase 2: Igni_1416.
Step 4: 5'-Phosphoribosyl-N-formylglycinamide => 2-(Formamido)-N1-(5'-phosphoribosyl)acetamidine. ATP + 5'-Phosphoribosyl-N-formylglycinamide + L-Glutamine + H2O <=> ADP + Orthophosphate + 2-(Formamido)-N1-(5'-phosphoribosyl)acetamidine + L-Glutamate (R04463, EC 6.3.5.3). Catalysed by phosphoribosylformylglycinamidine synthase subunit PurS: Igni_0844; phosphoribosylformylglycinamidine synthase subunit PurQ / glutaminase: Igni_0845; phosphoribosylformylglycinamidine synthase subunit PurL: Igni_1252.
Step 5: 2-(Formamido)-N1-(5'-phosphoribosyl)acetamidine => Aminoimidazole ribotide. ATP + 2-(Formamido)-N1-(5'-phosphoribosyl)acetamidine <=> ADP + Orthophosphate + Aminoimidazole ribotide (R04208, EC 6.3.3.1). Catalysed by phosphoribosylformylglycinamidine cyclo-ligase: Igni_0311.
Step 6: Aminoimidazole ribotide => 5-Carboxyamino-1-(5-phospho-D-ribosyl)imidazole. Reaction R07404. No gene is listed for this step.
Step 7: 5-Carboxyamino-1-(5-phospho-D-ribosyl)imidazole <=> 1-(5-Phospho-D-ribosyl)-5-amino-4-imidazolecarboxylate (R07405, EC 5.4.99.18). Catalysed by 5-(carboxyamino)imidazole ribonucleotide mutase: Igni_0334.
Step 8: 1-(5-Phospho-D-ribosyl)-5-amino-4-imidazolecarboxylate <=> 1-(5'-Phosphoribosyl)-5-amino-4-(N-succinocarboxamide)-imidazole. ATP + 1-(5-Phospho-D-ribosyl)-5-amino-4-imidazolecarboxylate + L-Aspartate <=> ADP + Orthophosphate + 1-(5'-Phosphoribosyl)-5-amino-4-(N-succinocarboxamide)-imidazole (R04591, EC 6.3.2.6). Catalysed by phosphoribosylaminoimidazole-succinocarboxamide synthase: Igni_0843.
Step 9: 1-(5'-Phosphoribosyl)-5-amino-4-(N-succinocarboxamide)-imidazole <=> 1-(5'-Phosphoribosyl)-5-amino-4-imidazolecarboxamide. 1-(5'-Phosphoribosyl)-5-amino-4-(N-succinocarboxamide)-imidazole <=> Fumarate + 1-(5'-Phosphoribosyl)-5-amino-4-imidazolecarboxamide (R04559, EC 4.3.2.2). Catalysed by adenylosuccinate lyase: Igni_0400.
Step 10: 1-(5'-Phosphoribosyl)-5-amino-4-imidazolecarboxamide => 1-(5'-Phosphoribosyl)-5-formamido-4-imidazolecarboxamide. Formate + ATP + 1-(5'-Phosphoribosyl)-5-amino-4-imidazolecarboxamide <=> ADP + Orthophosphate + 1-(5'-Phosphoribosyl)-5-formamido-4-imidazolecarboxamide (R06975, EC 6.3.4.23). Catalysed by 5-formaminoimidazole-4-carboxamide-1-(beta)-D-ribofuranosyl 5'-monophosphate synthetase: Igni_0943, Igni_0442.
Step 11: 1-(5'-Phosphoribosyl)-5-formamido-4-imidazolecarboxamide <=> IMP. Reaction R01127. No gene is listed for this step.

## Reaction sequence 3 (genes listed for only part of it)
Step 1: IMP => Xanthosine 5'-phosphate. Reaction R01130. No gene is listed for this step.
Step 2: Xanthosine 5'-phosphate => GMP. ATP + Xanthosine 5'-phosphate + Ammonia <=> AMP + Diphosphate + GMP (R01230, EC 6.3.5.2). Catalysed by GMP synthase (glutamine-hydrolysing): Igni_1345, Igni_0637. Alternatively: ATP + Xanthosine 5'-phosphate + L-Glutamine + H2O <=> AMP + Diphosphate + GMP + L-Glutamate (R01231, EC 6.3.5.2). Catalysed by GMP synthase (glutamine-hydrolysing): Igni_1345, Igni_0637.
Step 3: GMP <=> GDP. Reaction R00332. No gene is listed for this step.
Step 4: GDP <=> GTP. ATP + GDP <=> ADP + GTP (R00330, EC 2.7.4.6). Catalysed by nucleoside-diphosphate kinase: Igni_0725.

## Further reactions
* D-Ribose 5-phosphate => 5-Phospho-alpha-D-ribose 1-diphosphate. ATP + D-Ribose 5-phosphate <=> AMP + 5-Phospho-alpha-D-ribose 1-diphosphate (R01049, EC 2.7.6.1). Catalysed by ribose-phosphate pyrophosphokinase: Igni_0252.
* dAMP <=> dADP. ATP + dAMP <=> ADP + dADP (R01547, EC 2.7.4.3). Catalysed by adenylate kinase: Igni_1198; adenylate kinase: Igni_0222, Igni_0957.
* dADP <=> dATP. ATP + dADP <=> ADP + dATP (R01137, EC 2.7.4.6). Catalysed by nucleoside-diphosphate kinase: Igni_0725.
* ADP => P1,P4-Bis(5'-adenosyl)tetraphosphate. ADP + ATP <=> Orthophosphate + P1,P4-Bis(5'-adenosyl)tetraphosphate (R00126, EC 2.7.7.53). Catalysed by ATP adenylyltransferase: Igni_1404.
* ATP => ADP. ATP + H2O <=> ADP + Orthophosphate (R00086, EC 3.6.1.15). Catalysed by nucleoside-triphosphatase: Igni_1066.
* ATP => 3',5'-Cyclic AMP. ATP <=> 3',5'-Cyclic AMP + Diphosphate (R00089, EC 4.6.1.1). Catalysed by adenylate cyclase, class 2: Igni_0507.
* ATP => dATP. ATP + Formate <=> dATP + CO2 + H2O (R11634, EC 1.1.98.6). Catalysed by ribonucleoside-triphosphate reductase (formate): Igni_0036.
* dGDP <=> dGTP. ATP + dGDP <=> ADP + dGTP (R01857, EC 2.7.4.6). Catalysed by nucleoside-diphosphate kinase: Igni_0725.
* dGTP => dGMP. dGTP + H2O <=> dGMP + Diphosphate (R01855, EC 3.6.1.-). Catalysed by XTP/dITP diphosphohydrolase: Igni_0179.
* N6-Succino-2-amino-2'-deoxyadenylate => dZMP. N6-Succino-2-amino-2'-deoxyadenylate <=> dZMP + Fumarate (R12851, EC 4.3.2.2). Catalysed by adenylosuccinate lyase: Igni_0400.
* dZDP => dZTP. dZDP + ATP <=> dZTP + ADP (R12853, EC 2.7.4.6). Catalysed by nucleoside-diphosphate kinase: Igni_0725.
* GTP => 3',5'-Cyclic GMP. GTP <=> 3',5'-Cyclic GMP + Diphosphate (R00434, EC 4.6.1.1). Catalysed by adenylate cyclase, class 2: Igni_0507.
* GTP => dGTP. GTP + Formate <=> dGTP + CO2 + H2O (R11633, EC 1.1.98.6). Catalysed by ribonucleoside-triphosphate reductase (formate): Igni_0036.
* ITP => IDP. ITP + H2O <=> IDP + Orthophosphate (R00719, EC 3.6.1.73). Catalysed by inosine/xanthosine triphosphatase: Igni_0375.
* IDP <=> ITP. ATP + IDP <=> ADP + ITP (R00722, EC 2.7.4.6). Catalysed by nucleoside-diphosphate kinase: Igni_0725.
* ITP => IMP. ITP + H2O <=> IMP + Diphosphate (R00720, EC 3.6.1.66). Catalysed by XTP/dITP diphosphohydrolase: Igni_0179.
* alpha-D-Ribose 1-phosphate <=> D-Ribose 5-phosphate (R01057, EC 5.4.2.2). Catalysed by phosphomannomutase / phosphoglucomutase: Igni_0885.
* XTP => Xanthosine 5'-phosphate. XTP + H2O <=> Xanthosine 5'-phosphate + Diphosphate (R02720, EC 3.6.1.66). Catalysed by XTP/dITP diphosphohydrolase: Igni_0179.
* dIDP <=> dITP. ATP + dIDP <=> ADP + dITP (R03530, EC 2.7.4.6). Catalysed by nucleoside-diphosphate kinase: Igni_0725.
* dITP => 2'-Deoxyinosine 5'-phosphate. dITP + H2O <=> 2'-Deoxyinosine 5'-phosphate + Diphosphate (R03531, EC 3.6.1.66). Catalysed by XTP/dITP diphosphohydrolase: Igni_0179.
* Sulfate => Adenylyl sulfate. ATP + Sulfate <=> Diphosphate + Adenylyl sulfate (R00529, EC 2.7.7.4). Catalysed by sulfate adenylyltransferase: Igni_0970.
* Adenylyl sulfate => 3'-Phosphoadenylyl sulfate. ATP + Adenylyl sulfate <=> ADP + 3'-Phosphoadenylyl sulfate (R00509, EC 2.7.1.25). Catalysed by adenylylsulfate kinase: Igni_0968.
* Adenylyl sulfate => P1,P4-Bis(5'-adenosyl)tetraphosphate. Adenylyl sulfate + ATP <=> Sulfate + P1,P4-Bis(5'-adenosyl)tetraphosphate (R01618, EC 2.7.7.53). Catalysed by ATP adenylyltransferase: Igni_1404.

Name of this pathway: Purine metabolism - Ignicoccus hospitalis
KEGG pathway iho00230
Class: Metabolism > Nucleotide metabolism

## Modules complete in this genome
* Adenine ribonucleotide biosynthesis, IMP => ADP,ATP (M00049)
* PRPP biosynthesis, ribose-5P => PRPP (M00005)
